MapMan bin: Photosynthesis > photorespiration > glycolate oxidase
Species: Capsicum annuum
Database: MapMan bin assignment (PLAZA 5.0)
Identifier: 1.3.2
Parent bin: Photosynthesis > photorespiration

Genes assigned to this bin (3):
- CAN.G1003.12
- CAN.G1145.2
- CAN.G904.18
